MapMan bin: Coenzyme metabolism > iron-sulfur cluster assembly machinery > cytosolic CIA system
Species: Panicum hallii
Database: MapMan bin assignment (PLAZA 5.0)
Identifier: 7.11.3
Parent bin: Coenzyme metabolism > iron-sulfur cluster assembly machinery
Child terms with annotated genes: Coenzyme metabolism > iron-sulfur cluster assembly machinery > cytosolic CIA system > assembly phase (5); Coenzyme metabolism > iron-sulfur cluster assembly machinery > cytosolic CIA system > transfer phase (5)

Coenzyme metabolism > iron-sulfur cluster assembly machinery > cytosolic CIA system > assembly phase (5):
- Pahal.1G090000
- Pahal.1G294500
- Pahal.1G419600
- Pahal.5G170000
- Pahal.7G335300

Coenzyme metabolism > iron-sulfur cluster assembly machinery > cytosolic CIA system > transfer phase (5):
- Pahal.2G044600
- Pahal.2G077500
- Pahal.7G275300
- Pahal.9G068400
- Pahal.9G088100
